L-serine biosynthesis in Halopenitus persicus

Class: Amino-acid biosynthesis. Proteins placed by automatic annotation (unreviewed entries).

Sub-pathway: L-serine from 3-phospho-D-glycerate
Step 1 of 3: phosphoglycerate dehydrogenase (EC 1.1.1.95). Genes: SAMN05216564_10816 (A0A1H3LV43)
  (2R)-3-phosphoglycerate + NAD(+) = 3-phosphooxypyruvate + NADH + H(+) [RHEA:12641]

Not placed at a step:
Other members. Genes: SAMN05216564_101449 (A0A1H3EI25)
